Amino acid metabolism
Durio zibethinus, MapMan bin assignment (PLAZA 5.0)

Identifier: 4
Child terms with annotated genes: Amino acid metabolism > biosynthesis (207); Amino acid metabolism > degradation (93); Amino acid metabolism > amino acid racemization (4)

Amino acid metabolism > biosynthesis (207):
Duzib041G0065, Duzib041G0655, Duzib052G0175, Duzib052G0257, Duzib052G0280, Duzib052G0353, Duzib052G0532, Duzib052G0762, Duzib052G0841, Duzib052G1010, Duzib052G1044, Duzib052G1174, Duzib056G0002, Duzib068G0624, Duzib068G0798, Duzib068G1057, Duzib084G0098, Duzib084G0183, Duzib084G0347, Duzib084G0351, Duzib084G0564, Duzib084G0863, Duzib084G0962, Duzib084G1135, Duzib093G0066,
Duzib093G0140, Duzib093G0613, Duzib093G0814, Duzib093G0836, Duzib093G0846, Duzib093G1092, Duzib093G1125, Duzib093G1470, Duzib093G1533, Duzib093G1609, Duzib093G2067, Duzib093G2089, Duzib093G2101, Duzib106G0121, Duzib106G0278, Duzib106G0807, Duzib106G1125, Duzib106G1348, Duzib106G2050, Duzib114G0145, Duzib114G0163, Duzib114G1041, Duzib116G0244, Duzib116G0326, Duzib116G0489,
Duzib116G0809, Duzib116G0867, Duzib128G0047, Duzib128G0549, Duzib128G0641, Duzib128G0889, Duzib128G0968, Duzib128G1095, Duzib132G0094, Duzib132G0175, Duzib132G0221, Duzib132G0492, Duzib132G0515, Duzib132G0743, Duzib132G0856, Duzib132G0936, Duzib133G0428, Duzib133G0879, Duzib138G0143, Duzib138G0920, Duzib138G1152, Duzib138G1163, Duzib138G1849, Duzib138G1882, Duzib147G0023,
Duzib147G0062, Duzib147G0211, Duzib147G0491, Duzib147G0496, Duzib147G0562, Duzib147G0653, Duzib147G0681, Duzib147G1043, Duzib147G1246, Duzib147G1273, Duzib147G1388, Duzib147G1576, Duzib150G0263, Duzib150G0334, Duzib150G0360, Duzib150G0917, Duzib150G1655, Duzib151G0160, Duzib151G0205, Duzib151G0281, Duzib151G0303, Duzib151G0376, Duzib151G0451, Duzib151G0757, Duzib151G0811,
Duzib151G0848, Duzib151G0931, Duzib151G1066, Duzib151G1146, Duzib160G0240, Duzib160G0893, Duzib168G0024, Duzib168G0291, Duzib168G0386, Duzib168G0941, Duzib168G0994, Duzib168G1000, Duzib168G1178, Duzib168G1275, Duzib168G1826, Duzib168G1907, Duzib168G1924, Duzib170G0147, Duzib170G0243, Duzib170G0299, Duzib170G0760, Duzib170G0813, Duzib170G1019, Duzib170G1108, Duzib175G0008,
Duzib177G0353, Duzib177G0635, Duzib177G0714, Duzib177G0929, Duzib177G0931, Duzib177G0967, Duzib187G0120, Duzib187G0335, Duzib187G0686, Duzib187G1136, Duzib187G1293, Duzib187G1340, Duzib187G1546, Duzib187G1628, Duzib187G1874, Duzib192G0069, Duzib192G0099, Duzib192G0338, Duzib192G0538, Duzib205G0068, Duzib205G0214, Duzib205G0558, Duzib205G0808, Duzib205G1585, Duzib205G1868,
Duzib205G1890, Duzib205G2010, Duzib211G0436, Duzib212G0094, Duzib212G0229, Duzib212G0411, Duzib212G0495, Duzib212G0910, Duzib212G0950, Duzib213G0174, Duzib213G0207, Duzib213G0488, Duzib213G0954, Duzib213G1007, Duzib235G0033, Duzib235G0280, Duzib235G0453, Duzib235G0702, Duzib235G1012, Duzib235G1128, Duzib235G1199, Duzib248G0415, Duzib248G0822, Duzib248G0975, Duzib248G1007,
Duzib248G1060, Duzib248G1141, Duzib248G1182, Duzib248G1338, Duzib248G1341, Duzib248G1361, Duzib248G1386, Duzib251G0155, Duzib251G0409, Duzib251G0717, Duzib251G0820, Duzib251G0901, Duzib264G0251, Duzib264G0273, Duzib264G0382, Duzib264G0672, Duzib264G0784, Duzib264G0877, Duzib264G0944, Duzib264G0977, Duzib264G1075, Duzib264G1098, Duzib264G1213, Duzib268G0146, Duzib268G0415,
Duzib268G0499, Duzib268G0648, Duzib268G0665, Duzib268G0762, Duzib268G0783, Duzib268G0794, Duzib268G0992

Amino acid metabolism > degradation (93):
- Duzib213G0852
- Duzib138G1254
- Duzib138G1657
- Duzib078G0001
- Duzib132G0557
- Duzib052G0537
- Duzib106G1671
- Duzib235G0952
- Duzib264G1132
- Duzib168G2113
- Duzib248G1438
- Duzib138G1114
- Duzib192G1033
- Duzib106G0742
- Duzib205G1585
- Duzib211G0636
- Duzib114G0345
- Duzib168G1887
- Duzib168G0245
- Duzib248G1327
- Duzib068G1057
- Duzib268G1605
- Duzib116G0326
- Duzib187G1472
- Duzib052G1251
- Duzib205G1248
- Duzib235G0716
- Duzib093G1100
- Duzib235G0539
- Duzib128G0609
- Duzib052G0875
- Duzib138G0149
- Duzib168G0708
- Duzib041G0713
- Duzib132G0598
- Duzib205G0373
- Duzib138G1201
- Duzib235G1260
- Duzib093G0140
- Duzib170G0488
- Duzib138G0529
- Duzib138G0985
- Duzib187G0194
- Duzib052G1179
- Duzib168G0961
- Duzib093G1399
- Duzib052G1044
- Duzib187G1136
- Duzib093G1801
- Duzib248G0205
- Duzib133G0148
- Duzib213G1009
- Duzib213G0040
- Duzib212G0824
- Duzib212G0218
- Duzib106G0304
- Duzib132G0924
- Duzib213G0107
- Duzib248G1471
- Duzib170G0542
- Duzib068G1439
- Duzib212G0364
- Duzib151G0855
- Duzib106G1314
- Duzib248G0436
- Duzib264G0251
- Duzib188G0001
- Duzib251G0027
- Duzib151G0889
- Duzib084G0863
- Duzib187G0441
- Duzib133G0613
- Duzib168G0357
- Duzib248G1452
- Duzib192G0568
- Duzib235G0086
- Duzib177G0445
- Duzib150G0139
- Duzib133G0324
- Duzib268G0428
- Duzib192G1021
- Duzib128G2039
- Duzib235G0296
- Duzib133G1545
- Duzib132G0175
- Duzib084G0098
- Duzib147G1123
- Duzib041G0696
- Duzib264G0805
- Duzib138G1073
- Duzib177G0253
- Duzib213G0109
- Duzib132G0936

Amino acid metabolism > amino acid racemization (4):
- Duzib084G0785
- Duzib133G0902
- Duzib133G1486
- Duzib211G0688
